A KEGG organism pathway
Organism: Bacillus tropicus (Prokaryotes > Bacteria > Bacilli > Bacillus)
The steps and any description are KEGG's general ones. This genome's genes are matched to them by orthology.
Only part of this genome's gene assignments is listed here.

Reactions:
* L-Tyrosine => L-Tyrosyl-tRNA(Tyr). ATP + L-Tyrosine + tRNA(Tyr) <=> AMP + Diphosphate + L-Tyrosyl-tRNA(Tyr) (R02918, EC 6.1.1.1). Catalysed by tyrosyl-tRNA synthetase: tyrS (FJR70_17090), tyrS (FJR70_19620).
* L-Alanine => L-Alanyl-tRNA. ATP + L-Alanine + tRNA(Ala) <=> AMP + Diphosphate + L-Alanyl-tRNA (R03038, EC 6.1.1.7). Catalysed by alanyl-tRNA synthetase: FJR70_11320, alaS (FJR70_15730), FJR70_30740.
* L-Arginine => L-Arginyl-tRNA(Arg). ATP + L-Arginine + tRNA(Arg) <=> AMP + Diphosphate + L-Arginyl-tRNA(Arg) (R03646, EC 6.1.1.19). Catalysed by arginyl-tRNA synthetase: argS (FJR70_08755), argS (FJR70_20965).
* L-Aspartate => L-Aspartyl-tRNA(Asn). ATP + L-Aspartate + tRNA(Asn) <=> AMP + Diphosphate + L-Aspartyl-tRNA(Asn) (R03647, EC 6.1.1.23). Catalysed by nondiscriminating aspartyl-tRNA synthetase: aspS (FJR70_08695).
* L-Asparagine => L-Asparaginyl-tRNA(Asn). ATP + L-Asparagine + tRNA(Asn) <=> AMP + Diphosphate + L-Asparaginyl-tRNA(Asn) (R03648, EC 6.1.1.22). Catalysed by asparaginyl-tRNA synthetase: asnS (FJR70_16545).
* L-Asparaginyl-tRNA(Asn) => L-Aspartyl-tRNA(Asn). L-Asparaginyl-tRNA(Asn) + L-Glutamate + Orthophosphate + ADP <=> L-Aspartyl-tRNA(Asn) + L-Glutamine + ATP + H2O (R04212, EC 6.3.5.6). Catalysed by aspartyl-tRNA(Asn)/glutamyl-tRNA(Gln) amidotransferase subunit A: gatA (FJR70_23590); aspartyl-tRNA(Asn)/glutamyl-tRNA(Gln) amidotransferase subunit B: gatB (FJR70_23595); aspartyl-tRNA(Asn)/glutamyl-tRNA(Gln) amidotransferase subunit C: gatC (FJR70_23585).
* L-Cysteine => L-Cysteinyl-tRNA(Cys). ATP + L-Cysteine + tRNA(Cys) <=> AMP + Diphosphate + L-Cysteinyl-tRNA(Cys) (R03650, EC 6.1.1.16). Catalysed by cysteinyl-tRNA synthetase: cysS (FJR70_22195).
* L-Glutamate => L-Glutamyl-tRNA(Gln). ATP + L-Glutamate + tRNA(Gln) <=> AMP + Diphosphate + L-Glutamyl-tRNA(Gln) (R03651, EC 6.1.1.24). Catalysed by nondiscriminating glutamyl-tRNA synthetase: gltX (FJR70_22185).
* Glutaminyl-tRNA => L-Glutamyl-tRNA(Gln). Glutaminyl-tRNA + L-Glutamate + Orthophosphate + ADP <=> L-Glutamyl-tRNA(Gln) + L-Glutamine + ATP + H2O (R03905, EC 6.3.5.7). Catalysed by aspartyl-tRNA(Asn)/glutamyl-tRNA(Gln) amidotransferase subunit A: gatA; aspartyl-tRNA(Asn)/glutamyl-tRNA(Gln) amidotransferase subunit B: gatB; aspartyl-tRNA(Asn)/glutamyl-tRNA(Gln) amidotransferase subunit C: gatC.
* Glycine => Glycyl-tRNA(Gly). ATP + Glycine + tRNA(Gly) <=> AMP + Diphosphate + Glycyl-tRNA(Gly) (R03654, EC 6.1.1.14). Catalysed by glycyl-tRNA synthetase: glyS (FJR70_18560).
* L-Histidine => L-Histidyl-tRNA(His). ATP + L-Histidine + tRNA(His) <=> AMP + Diphosphate + L-Histidyl-tRNA(His) (R03655, EC 6.1.1.21). Catalysed by histidyl-tRNA synthetase: hisS (FJR70_02690), hisS (FJR70_15815).
* L-Isoleucine => L-Isoleucyl-tRNA(Ile). ATP + L-Isoleucine + tRNA(Ile) <=> AMP + Diphosphate + L-Isoleucyl-tRNA(Ile) (R03656, EC 6.1.1.5). Catalysed by isoleucyl-tRNA synthetase: ileS (FJR70_08740), ileS2 (FJR70_12885).
* L-Leucine => L-Leucyl-tRNA. ATP + L-Leucine + tRNA(Leu) <=> AMP + Diphosphate + L-Leucyl-tRNA (R03657, EC 6.1.1.4). Catalysed by leucyl-tRNA synthetase: leuS (FJR70_17550).
* L-Lysine => L-Lysyl-tRNA. ATP + L-Lysine + tRNA(Lys) <=> AMP + Diphosphate + L-Lysyl-tRNA (R03658, EC 6.1.1.6). Catalysed by lysyl-tRNA synthetase, class I: FJR70_06280; lysyl-tRNA synthetase, class II: lysS (FJR70_22060).
* L-Methionine => L-Methionyl-tRNA. ATP + L-Methionine + tRNA(Met) <=> AMP + Diphosphate + L-Methionyl-tRNA (R03659, EC 6.1.1.10). Catalysed by methionyl-tRNA synthetase: FJR70_19450, metG (FJR70_21855).
* L-Methionyl-tRNA + 10-Formyltetrahydrofolate <=> Tetrahydrofolate + N-Formylmethionyl-tRNA (R03940, EC 2.1.2.9). Catalysed by methionyl-tRNA formyltransferase: FJR70_12730.
* L-Phenylalanine => L-Phenylalanyl-tRNA(Phe). ATP + L-Phenylalanine + tRNA(Phe) <=> AMP + Diphosphate + L-Phenylalanyl-tRNA(Phe) (R03660, EC 6.1.1.20). Catalysed by phenylalanyl-tRNA synthetase alpha chain: pheS (FJR70_16555); phenylalanyl-tRNA synthetase beta chain: pheT (FJR70_16550).
* L-Proline => L-Prolyl-tRNA(Pro). ATP + L-Proline + tRNA(Pro) <=> AMP + Diphosphate + L-Prolyl-tRNA(Pro) (R03661, EC 6.1.1.15). Catalysed by prolyl-tRNA synthetase: proS (FJR70_12480), proS (FJR70_24320).
* L-Serine => L-Seryl-tRNA(Ser). ATP + L-Serine + tRNA(Ser) <=> AMP + Diphosphate + L-Seryl-tRNA(Ser) (R03662, EC 6.1.1.11). Catalysed by seryl-tRNA synthetase: serS (FJR70_21715).
* L-Threonine => L-Threonyl-tRNA(Thr). ATP + L-Threonine + tRNA(Thr) <=> AMP + Diphosphate + L-Threonyl-tRNA(Thr) (R03663, EC 6.1.1.3). Catalysed by threonyl-tRNA synthetase: thrS (FJR70_07775), thrS (FJR70_16620).
* L-Tryptophan => L-Tryptophanyl-tRNA(Trp). ATP + L-Tryptophan + tRNA(Trp) <=> AMP + Diphosphate + L-Tryptophanyl-tRNA(Trp) (R03664, EC 6.1.1.2). Catalysed by tryptophanyl-tRNA synthetase: FJR70_02565, trpS (FJR70_28115).
* L-Valine => L-Valyl-tRNA(Val). ATP + L-Valine + tRNA(Val) <=> AMP + Diphosphate + L-Valyl-tRNA(Val) (R03665, EC 6.1.1.9). Catalysed by valyl-tRNA synthetase: valS (FJR70_16095).
* L-Aspartate => L-Aspartyl-tRNA(Asp). tRNA(Asp) + L-Aspartate + ATP <=> L-Aspartyl-tRNA(Asp) + Diphosphate + AMP (R05577, EC 6.1.1.12, 6.1.1.23). Catalysed by aspartyl-tRNA synthetase: aspS (FJR70_15810); nondiscriminating aspartyl-tRNA synthetase: aspS.
* L-Glutamate => L-Glutamyl-tRNA(Glu). tRNA(Glu) + L-Glutamate + ATP <=> L-Glutamyl-tRNA(Glu) + Diphosphate + AMP (R05578, EC 6.1.1.24). Catalysed by nondiscriminating glutamyl-tRNA synthetase: gltX.
* L-Serine => L-Seryl-tRNA(Sec). ATP + L-Serine + tRNA(Sec) <=> AMP + Diphosphate + L-Seryl-tRNA(Sec) (R08218, EC 6.1.1.11). Catalysed by seryl-tRNA synthetase: serS.
* L-Seryl-tRNA(Sec) => L-Selenocysteinyl-tRNA(Sec). L-Seryl-tRNA(Sec) + Selenophosphoric acid <=> L-Selenocysteinyl-tRNA(Sec) + Orthophosphate (R08219, EC 2.9.1.1). Catalysed by L-seryl-tRNA(Ser) seleniumtransferase: FJR70_18205.

Other genes on the map:
* FJR70_25995: tRNA-Asn [K14220]
* FJR70_18380: tRNA-Asp [K14221]
* FJR70_24765: tRNA-Asp [K14221]
* FJR70_24805: tRNA-Cys [K14222]
* FJR70_23120: tRNA-Lys [K14229]
* FJR70_18375: tRNA-Phe [K14231]
* FJR70_24785: tRNA-Trp [K14235]
* FJR70_25985: tRNA-Trp [K14235]

The pathway described above: Aminoacyl-tRNA biosynthesis - Bacillus tropicus
KEGG pathway btro00970
Class: Genetic Information Processing > Translation
